Organism: Oryza sativa Japonica Group
Source: MapMan bin assignment (MapMan store resource 541)

Ketopantoate hydroxymethyltransferase (2):
LOC107275880, LOC4326739

Pantoate:beta-alanine ligase (1):
- LOC4334806 (pantoate--beta-alanine ligase-like)

MapMan bin: Coenzyme metabolism > coenzyme A biosynthesis > pantothenate biosynthesis
Identifier: 7.4.1
Parent bin: Coenzyme metabolism > coenzyme A biosynthesis
Child terms with annotated genes: Coenzyme metabolism > coenzyme A biosynthesis > pantothenate biosynthesis > ketopantoate hydroxymethyltransferase (PanB) (2); Coenzyme metabolism > coenzyme A biosynthesis > pantothenate biosynthesis > pantoate:beta-alanine ligase (PanC) (1)
